Peptidoglycan biosynthesis in Ancylomarina euxina

Class: Cell wall biogenesis. Proteins placed by automatic annotation (unreviewed entries).

Member: D-alanine--D-alanine ligase (EC 6.3.2.4). Genes: ddl (DWB61_03845, A0A425Y517)
  2 D-alanine + ATP = D-alanyl-D-alanine + ADP + phosphate + H(+) [RHEA:11224]
Member: UDP-N-acetylmuramate dehydrogenase (EC 1.3.1.98). Genes: murB (DWB61_12330, A0A425XZF9)
  UDP-N-acetyl-alpha-D-muramate + NADP(+) = UDP-N-acetyl-3-O-(1-carboxyvinyl)-alpha-D-glucosamine + NADPH + H(+) [RHEA:12248]
Member: glutamate racemase (EC 5.1.1.3). Genes: murI (DWB61_14725, A0A425XY17)
  L-glutamate = D-glutamate [RHEA:12813]
Member: UDP-N-acetylmuramoyl-L-alanine--D-glutamate ligase (EC 6.3.2.9). Genes: murD (DWB61_09555, A0A425Y0T9)
  UDP-N-acetyl-alpha-D-muramoyl-L-alanine + D-glutamate + ATP = UDP-N-acetyl-alpha-D-muramoyl-L-alanyl-D-glutamate + ADP + phosphate + H(+) [RHEA:16429]
Member: UDP-N-acetylglucosamine 1-carboxyvinyltransferase (EC 2.5.1.7). Genes: murA (DWB61_07215, A0A425Y3K3)
  phosphoenolpyruvate + UDP-N-acetyl-alpha-D-glucosamine = UDP-N-acetyl-3-O-(1-carboxyvinyl)-alpha-D-glucosamine + phosphate [RHEA:18681]
Member: UDP-N-acetylmuramate--L-alanine ligase (EC 6.3.2.8). Genes: murC (DWB61_09570, A0A425Y189)
  UDP-N-acetyl-alpha-D-muramate + L-alanine + ATP = UDP-N-acetyl-alpha-D-muramoyl-L-alanine + ADP + phosphate + H(+) [RHEA:23372]
Member: UDP-N-acetylmuramoyl-L-alanyl-D-glutamate--2,6-diaminopimelate ligase (EC 6.3.2.13). Genes: murE (DWB61_09545, A0A425Y0V1)
  UDP-N-acetyl-alpha-D-muramoyl-L-alanyl-D-glutamate + meso-2,6-diaminopimelate + ATP = UDP-N-acetyl-alpha-D-muramoyl-L-alanyl-gamma-D-glutamyl-meso-2,6-diaminopimelate + ADP + phosphate + H(+) [RHEA:23676]
Member: UDP-N-acetylmuramoyl-tripeptide--D-alanyl-D-alanine ligase (EC 6.3.2.10). Genes: murF (DWB61_04355, A0A425Y5W3)
  D-alanyl-D-alanine + UDP-N-acetyl-alpha-D-muramoyl-L-alanyl-gamma-D-glutamyl-meso-2,6-diaminopimelate + ATP = UDP-N-acetyl-alpha-D-muramoyl-L-alanyl-gamma-D-glutamyl-meso-2,6-diaminopimeloyl-D-alanyl-D-alanine + ADP + phosphate + H(+) [RHEA:28374]
Member: phospho-N-acetylmuramoyl-pentapeptide-transferase (EC 2.7.8.13). Genes: mraY (DWB61_09550, A0A425Y0V8)
  UDP-N-acetyl-alpha-D-muramoyl-L-alanyl-gamma-D-glutamyl-meso-2,6-diaminopimeloyl-D-alanyl-D-alanine + di-trans,octa-cis-undecaprenyl phosphate = di-trans,octa-cis-undecaprenyl diphospho-N-acetyl-alpha-D-muramoyl-L-alanyl-D-glutamyl-meso-2,6-diaminopimeloyl-D-alanyl-D-alanine + UMP [RHEA:28386]
Member: undecaprenyldiphospho-muramoylpentapeptide beta-N-acetylglucosaminyltransferase (EC 2.4.1.227). Genes: murG (DWB61_09565, A0A425Y102)
  di-trans,octa-cis-undecaprenyl diphospho-N-acetyl-alpha-D-muramoyl-L-alanyl-D-glutamyl-meso-2,6-diaminopimeloyl-D-alanyl-D-alanine + UDP-N-acetyl-alpha-D-glucosamine = di-trans,octa-cis-undecaprenyl diphospho-[N-acetyl-alpha-D-glucosaminyl-(1->4)]-N-acetyl-alpha-D-muramoyl-L-alanyl-D-glutamyl-meso-2,6-diaminopimeloyl-D-alanyl-D-alanine + UDP + H(+) [RHEA:31227]
